AGORA2 Mucispirillum schaedleri ASF457: Pentose phosphate pathway
Organism: Mucispirillum schaedleri ASF457
8 reactions and 7 genes.
Reactions are grouped by the subsystem they have in other AGORA2 strains.

1. Phosphoribosylpyrophosphate Synthetase (PRPPS), EC 2.7.6.1
   ATP + alpha-D-Ribose 5-phosphate ⇌ AMP + H+ + 5-Phospho-alpha-D-ribose 1-diphosphate  (cytoplasm)
   Genes: N508_RS01750

2. Ribose-5-Phosphate Isomerase (RPI), EC 5.3.1.6
   alpha-D-Ribose 5-phosphate ⇌ D-ribulose 5-phosphate(2-)  (cytoplasm)
   Genes: N508_RS09620

3. Ribulose 5-Phosphate 3-Epimerase (RPE), EC 5.1.3.1
   D-ribulose 5-phosphate(2-) ⇌ D-xylulose 5-phosphate(2-)  (cytoplasm)
   Genes: N508_RS01275

4. Transketolase (TKT1), EC 2.2.1.1
   alpha-D-Ribose 5-phosphate + D-xylulose 5-phosphate(2-) ⇌ Glyceraldehyde 3-phosphate + Sedoheptulose 7-phosphate  (cytoplasm)
   Genes: N508_RS08835

5. Transaldolase (TALA), EC 2.2.1.2
   Glyceraldehyde 3-phosphate + Sedoheptulose 7-phosphate ⇌ D-Erythrose 4-phosphate + D-Fructose 6-phosphate  (cytoplasm)

6. Sedoheptulose 1,7-bisphosphate D-glyceraldehyde-3-phosphate-lyase (FBA3), EC 4.1.2.13
   Sedoheptulose 1,7-bisphosphate ⇌ Dihydroxyacetone phosphate + D-Erythrose 4-phosphate  (cytoplasm)
   Genes: N508_RS01185

7. Transketolase (TKT2), EC 2.2.1.1
   D-Erythrose 4-phosphate + D-xylulose 5-phosphate(2-) ⇌ D-Fructose 6-phosphate + Glyceraldehyde 3-phosphate  (cytoplasm)
   Genes: N508_RS08835

8. ATPSedoheptulose 7-phosphate 1-phosphotransferase (PFK_3), EC 2.7.1.11
   ATP + Sedoheptulose 7-phosphate → ADP + H+ + Sedoheptulose 1,7-bisphosphate  (cytoplasm)
   Genes: N508_RS07280 or N508_RS09760